A KEGG organism pathway
Organism: Micromonospora sagamiensis (Prokaryotes > Bacteria > Actinomycetota > Micromonospora)
Genes are placed on KEGG's reference pathway by orthology. The organism may not use every step.

[Reactions]
3-Hydroxy-3-(4-methylpent-3-en-1-yl)glutaryl-CoA => 7-Methyl-3-oxo-6-octenoyl-CoA. 3-Hydroxy-3-(4-methylpent-3-en-1-yl)glutaryl-CoA <=> 7-Methyl-3-oxo-6-octenoyl-CoA + Acetate (R08090, EC 4.1.3.4). Catalysed by hydroxymethylglutaryl-CoA lyase: GCM10017556_26480.
7-Methyl-3-oxo-6-octenoyl-CoA => 5-Methylhex-4-enoyl-CoA. 7-Methyl-3-oxo-6-octenoyl-CoA + CoA <=> 5-Methylhex-4-enoyl-CoA + Acetyl-CoA (R08091, EC 2.3.1.16). Catalysed by acetyl-CoA acyltransferase: fadA (GCM10017556_24840), fadA (GCM10017556_41650).
(2E)-5-Methylhexa-2,4-dienoyl-CoA => 3-Hydroxy-5-methylhex-4-enoyl-CoA. (2E)-5-Methylhexa-2,4-dienoyl-CoA + H2O <=> 3-Hydroxy-5-methylhex-4-enoyl-CoA (R08093, EC 4.2.1.17). Catalysed by enoyl-CoA hydratase: paaG (GCM10017556_38300).
5-Methyl-3-oxo-4-hexenoyl-CoA => 3-Methylcrotonyl-CoA. 5-Methyl-3-oxo-4-hexenoyl-CoA + CoA <=> 3-Methylcrotonyl-CoA + Acetyl-CoA (R08095, EC 2.3.1.16). Catalysed by acetyl-CoA acyltransferase: fadA.
cis-2-Methyl-5-isopropylhexa-2,5-dienoyl-CoA => 3-Hydroxy-2,6-dimethyl-5-methylene-heptanoyl-CoA. cis-2-Methyl-5-isopropylhexa-2,5-dienoyl-CoA + H2O <=> 3-Hydroxy-2,6-dimethyl-5-methylene-heptanoyl-CoA (R06411, EC 4.2.1.17). Catalysed by enoyl-CoA hydratase: paaG.
trans-2-Methyl-5-isopropylhexa-2,5-dienoyl-CoA => 3-Hydroxy-2,6-dimethyl-5-methylene-heptanoyl-CoA. trans-2-Methyl-5-isopropylhexa-2,5-dienoyl-CoA + H2O <=> 3-Hydroxy-2,6-dimethyl-5-methylene-heptanoyl-CoA (R06412, EC 4.2.1.17). Catalysed by enoyl-CoA hydratase: paaG.

Name of this pathway: Pinene, camphor and geraniol degradation - Micromonospora sagamiensis
KEGG pathway msag00907
Class: Metabolism > Metabolism of terpenoids and polyketides
